DTTP biosynthesis in Halomonas beimenensis

Class: Pyrimidine metabolism. Proteins placed by automatic annotation (unreviewed entries).

Member: thymidylate synthase (EC 2.1.1.45). Genes: thyA (BEI_2820, A0A291PAB3)
  dUMP + (6R)-5,10-methylene-5,6,7,8-tetrahydrofolate = 7,8-dihydrofolate + dTMP [RHEA:12104]
